Tyrosine, Tryptophan, and Phenylalanine Metabolism in Halofilum ochraceum XJ16
Subsystem of EMBL GEMs Halofilum ochraceum XJ16, a genome-scale metabolic model of Halofilum ochraceum XJ16. It holds 21 reactions and 21 genes.
The model file names no subsystems; reactions are grouped by the subsystem or pathway that their identifiers have in BiGG, VMH, KEGG or MetaCyc, so a group may be only a fragment of its pathway.

- D-Erythrose 4-phosphate + H2O + Phosphoenolpyruvate => 2-Dehydro-3-deoxy-D-arabino-heptonate 7-phosphate + Phosphate in the cytosol. 3-deoxy-D-arabino-heptulosonate 7-phosphate synthetase (EC 2.5.1.54), encoded by WP_067563608.1.
- 2-Dehydro-3-deoxy-D-arabino-heptonate 7-phosphate => 3-Dehydroquinate + Phosphate in the cytosol. 3-dehydroquinate synthase (EC 4.2.3.4), encoded by WP_083330980.1.
- 3-Dehydroquinate => 3-Dehydroshikimate + H2O in the cytosol. 3-dehydroquinate dehydratase, irreversible (EC 4.2.1.10), encoded by WP_067560770.1 or WP_070988911.1.
- 3-Dehydroshikimate + H+ + Nicotinamide adenine dinucleotide phosphate - reduced <=> Nicotinamide adenine dinucleotide phosphate + Shikimate in the cytosol. Shikimate dehydrogenase (EC 1.1.1.282), encoded by WP_070989386.1.
- ATP + Shikimate => ADP + H+ + Shikimate 5-phosphate in the cytosol. Shikimate kinase (EC 2.7.1.71), encoded by WP_070989221.1.
- Phosphoenolpyruvate + Shikimate 5-phosphate <=> 5-O-(1-Carboxyvinyl)-3-phosphoshikimate + Phosphate in the cytosol. 3-phosphoshikimate 1-carboxyvinyltransferase (EC 2.5.1.19), encoded by WP_070987795.1.
- 5-O-(1-Carboxyvinyl)-3-phosphoshikimate => Chorismate + Phosphate in the cytosol. Chorismate synthase (EC 4.2.3.5), encoded by WP_070988753.1.
- Chorismate + L-Glutamine => Anthranilate + L-Glutamate + H+ + Pyruvate in the cytosol. Anthranilate synthase (EC 4.1.3.27), encoded by WP_070989353.1 and WP_070989354.1.
- Anthranilate + 5-Phospho-alpha-D-ribose 1-diphosphate => Diphosphate + N-(5-Phospho-D-ribosyl)anthranilate in the cytosol. Anthranilate phosphoribosyltransferase (EC 2.4.2.18), encoded by WP_070989355.1.
- N-(5-Phospho-D-ribosyl)anthranilate => 1-(2-Carboxyphenylamino)-1-deoxy-D-ribulose 5-phosphate in the cytosol. Phosphoribosylanthranilate isomerase (irreversible) (EC 5.3.1.24), encoded by WP_070989782.1.
- 1-(2-Carboxyphenylamino)-1-deoxy-D-ribulose 5-phosphate + H+ => C'-(3-Indolyl)-glycerol 3-phosphate + CO2 + H2O in the cytosol. Indole-3-glycerol-phosphate synthase (EC 4.1.1.48), encoded by WP_070989356.1.
- C'-(3-Indolyl)-glycerol 3-phosphate + L-Serine => Glyceraldehyde 3-phosphate + H2O + L-Tryptophan in the cytosol. Tryptophan synthase (indoleglycerol phosphate) (EC 4.2.1.20), encoded by (WP_067560937.1 and WP_070989778.1) or (WP_070989778.1 and WP_083331047.1).
- C'-(3-Indolyl)-glycerol 3-phosphate => Glyceraldehyde 3-phosphate + Indole in the cytosol. Tryptophan synthase (indoleglycerol phosphate) (EC 4.2.1.20), encoded by WP_070989778.1.
- Indole + L-Serine => H2O + L-Tryptophan in the cytosol. Tryptophan synthase (indole) (EC 4.2.1.20), encoded by WP_083331047.1.
- 2-Oxoglutarate + L-Phenylalanine <=> L-Glutamate + Phenylpyruvate in the cytosol. Phenylalanine transaminase (EC 2.6.1.9), encoded by WP_067560798.1 or WP_067562404.1 or WP_070987571.1 or WP_070987791.1.
- 2-Oxoglutarate + L-Tyrosine <=> 3-(4-Hydroxyphenyl)pyruvate + L-Glutamate in the cytosol. Tyrosine transaminase (EC 2.6.1.1, 2.6.1.5, 2.6.1.57), encoded by WP_067562404.1 or WP_070987571.1 or WP_070987791.1.
- 3-(4-Hydroxyphenyl)pyruvate + Coenzyme A + Ferredoxin (oxidized form 4:2) <=> CO2 + H+ + 4 Hydroxyphenylacetyl CoA C29H42N7O18P3S + Ferredoxin (reduced form 4:2) in the cytosol. Indolepyruvate ferredoxin oxidoreductase (hydroxyphenylpyvurate), no gene assigned.
- Coenzyme A + Phenylpyruvate + Ferredoxin (oxidized form 4:2) <=> CO2 + H+ + Phenylacetyl-CoA + Ferredoxin (reduced form 4:2) in the cytosol. Indolepyruvate ferredoxin oxidoreductase (phenylpyvurate), no gene assigned.
- Chorismate => Prephenate in the cytosol. Chorismate mutase (EC 5.4.99.5), encoded by WP_070987789.1.
- Nicotinamide adenine dinucleotide + Prephenate => 3-(4-Hydroxyphenyl)pyruvate + CO2 + Nicotinamide adenine dinucleotide - reduced in the cytosol. Prephenate dehydrogenase (EC 1.3.1.12), encoded by WP_070987795.1.
- H+ + Prephenate => CO2 + H2O + Phenylpyruvate in the cytosol. Prephenate dehydratase (EC 4.2.1.91), encoded by WP_070987789.1.